# Cyanoamino acid metabolism - Heyndrickxia oleronia
KEGG pathway bou00460
Organism: Heyndrickxia oleronia (Prokaryotes > Bacteria > Bacilli > Heyndrickxia)
Projected from a reference pathway through KEGG orthologs, so not all of it need apply to this organism.
Class: Metabolism > Metabolism of other amino acids

Reactions
- Formamide => Ammonia. Formamide + H2O <=> Formate + Ammonia (R00524, EC 3.5.1.49). Catalysed by formamidase: I5818_13265.
- L-Asparagine => L-Aspartate. L-Asparagine + H2O <=> L-Aspartate + Ammonia (R00485, EC 3.5.1.1). Catalysed by L-asparaginase: I5818_10260.
- 3-Cyano-L-alanine => gamma-Glutamyl-beta-cyanoalanine. 3-Cyano-L-alanine + L-Glutamate <=> gamma-Glutamyl-beta-cyanoalanine + H2O (R03970, EC 2.3.2.2). Catalysed by gamma-glutamyltranspeptidase / glutathione hydrolase: I5818_06280.
- 3-Aminopropiononitrile => gamma-Glutamyl-beta-aminopropiononitrile. 3-Aminopropiononitrile + L-Glutamate <=> gamma-Glutamyl-beta-aminopropiononitrile + H2O (R03971, EC 2.3.2.2). Catalysed by gamma-glutamyltranspeptidase / glutathione hydrolase: I5818_06280.
- Glycine <=> L-Serine. 5,10-Methylenetetrahydrofolate + Glycine + H2O <=> Tetrahydrofolate + L-Serine (R00945, EC 2.1.2.1). Catalysed by glycine hydroxymethyltransferase: I5818_24500.
